IMP biosynthesis via de novo pathway in Rufibacter radiotolerans

Class: Purine metabolism. Proteins placed by automatic annotation (unreviewed entries).

Sub-pathway: IMP from 5-formamido-1-(5-phospho-D-ribosyl)imidazole-4-carboxamide
Step 1 of 1: IMP cyclohydrolase (EC 3.5.4.10); phosphoribosylaminoimidazolecarboxamide formyltransferase (EC 2.1.2.3). Genes: purH (TH63_14165, A0A0H4VRE0)
  IMP + H2O = 5-formamido-1-(5-phospho-D-ribosyl)imidazole-4-carboxamide [RHEA:18445]
  (6R)-10-formyltetrahydrofolate + 5-amino-1-(5-phospho-beta-D-ribosyl)imidazole-4-carboxamide = 5-formamido-1-(5-phospho-D-ribosyl)imidazole-4-carboxamide + (6S)-5,6,7,8-tetrahydrofolate [RHEA:22192]

Sub-pathway: N(1)-(5-phospho-D-ribosyl)glycinamide from 5-phospho-alpha-D-ribose 1-diphosphate
Step 2 of 2: phosphoribosylamine--glycine ligase (EC 6.3.4.13). Genes: purD (TH63_02510, A0A0H4VUE1)
  5-phospho-beta-D-ribosylamine + glycine + ATP = N(1)-(5-phospho-beta-D-ribosyl)glycinamide + ADP + phosphate + H(+) [RHEA:17453]

Sub-pathway: N(2)-formyl-N(1)-(5-phospho-D-ribosyl)glycinamide from N(1)-(5-phospho-D-ribosyl)glycinamide (10-formyl THF route)
Step 1 of 1: phosphoribosylglycinamide formyltransferase 1 (EC 2.1.2.2). Genes: purN (TH63_14170, A0A0H4VMF3)
  N(1)-(5-phospho-beta-D-ribosyl)glycinamide + (6R)-10-formyltetrahydrofolate = N(2)-formyl-N(1)-(5-phospho-beta-D-ribosyl)glycinamide + (6S)-5,6,7,8-tetrahydrofolate + H(+) [RHEA:15053]

Sub-pathway: 5-amino-1-(5-phospho-D-ribosyl)imidazole from N(2)-formyl-N(1)-(5-phospho-D-ribosyl)glycinamide
Step 1 of 2: phosphoribosylformylglycinamidine synthase (EC 6.3.5.3). Genes: purL (TH63_09120, A0A0H4VK94)
  N(2)-formyl-N(1)-(5-phospho-beta-D-ribosyl)glycinamide + L-glutamine + ATP + H2O = 2-formamido-N(1)-(5-O-phospho-beta-D-ribosyl)acetamidine + L-glutamate + ADP + phosphate + H(+) [RHEA:17129]
Step 2 of 2: phosphoribosylformylglycinamidine cyclo-ligase (EC 6.3.3.1). Genes: TH63_17280 (A0A0H4VV32)
  2-formamido-N(1)-(5-O-phospho-beta-D-ribosyl)acetamidine + ATP = 5-amino-1-(5-phospho-beta-D-ribosyl)imidazole + ADP + phosphate + H(+) [RHEA:23032]

Sub-pathway: 5-amino-1-(5-phospho-D-ribosyl)imidazole-4-carboxylate from 5-amino-1-(5-phospho-D-ribosyl)imidazole (N5-CAIR route)
Step 1 of 2: 5-(carboxyamino)imidazole ribonucleotide synthase (EC 6.3.4.18). Genes: purK (TH63_03200, A0A0H4VHQ0)
  5-amino-1-(5-phospho-beta-D-ribosyl)imidazole + hydrogencarbonate + ATP = 5-carboxyamino-1-(5-phospho-D-ribosyl)imidazole + ADP + phosphate + 2 H(+) [RHEA:19317]
Step 2 of 2: 5-(carboxyamino)imidazole ribonucleotide mutase (EC 5.4.99.18). Genes: purE (TH63_03205, A0A0H4VM68)
  5-carboxyamino-1-(5-phospho-D-ribosyl)imidazole + H(+) = 5-amino-1-(5-phospho-D-ribosyl)imidazole-4-carboxylate [RHEA:13193]

Sub-pathway: 5-amino-1-(5-phospho-D-ribosyl)imidazole-4-carboxamide from 5-amino-1-(5-phospho-D-ribosyl)imidazole-4-carboxylate
Step 1 of 2: phosphoribosylaminoimidazolesuccinocarboxamide synthase (EC 6.3.2.6). Genes: purC (TH63_09595, A0A0H4VQ29)
  5-amino-1-(5-phospho-D-ribosyl)imidazole-4-carboxylate + L-aspartate + ATP = (2S)-2-[5-amino-1-(5-phospho-beta-D-ribosyl)imidazole-4-carboxamido]succinate + ADP + phosphate + 2 H(+) [RHEA:22628]
Step 2 of 2: adenylosuccinate lyase (EC 4.3.2.2). Genes: TH63_11190 (A0A0H4W6N4)
  (2S)-2-[5-amino-1-(5-phospho-beta-D-ribosyl)imidazole-4-carboxamido]succinate = 5-amino-1-(5-phospho-beta-D-ribosyl)imidazole-4-carboxamide + fumarate [RHEA:23920]
  N(6)-(1,2-dicarboxyethyl)-AMP = fumarate + AMP [RHEA:16853]
